Transport reactions in Rhinopithecus roxellana (part 19 of 19)
Subsystem of 61622 (GEMsforTrophicLevels), a genome-scale metabolic model of Rhinopithecus roxellana. It holds 4039 reactions and 608 genes.

3907. Transport of 1-Octadeca-Trienoylglycerophosphocholine, Sn1-Lpc (18:3, Delta 6, 9, 12) (PCHOLN1836_HSABCt), EC 3.6.3.44, 3.6.3.1
   ATP [cytosol] + H2O [cytosol] + 1-Octadeca-Trienoylglycerophosphocholine, Sn1-Lpc (18:3, Delta 6, 9, 12) [cytosol] => ADP [cytosol] + H+ [cytosol] + Pi [cytosol] + 1-Octadeca-Trienoylglycerophosphocholine, Sn1-Lpc (18:3, Delta 6, 9, 12) [extracellular]
   Genes: ATP10A or ATP8B2 or ENSRROG00000036498 or ABCA1 or ATP8B1
   Evidence: PMID 9070263, 11355874, 25947375

3908. Transport of 1-Octadeca-Trienoylglycerophosphocholine, Sn1-Lpc (18:3, Delta 6, 9, 12), Vescicular (PCHOLN1836_HSt1e)
   1-Octadeca-Trienoylglycerophosphocholine, Sn1-Lpc (18:3, Delta 6, 9, 12) [extracellular] => 1-Octadeca-Trienoylglycerophosphocholine, Sn1-Lpc (18:3, Delta 6, 9, 12) [cytosol]
   Evidence: PMID 10856719

3909. Transport of 1-NoNADecanoylglycerophosphocholine, Sn1-Lpc (19:0) (PCHOLN19_HSABCt), EC 3.6.3.44, 3.6.3.1
   ATP [cytosol] + H2O [cytosol] + 1-Nonadecanoylglycerophosphocholine, Sn1-Lpc (19:0) [cytosol] => ADP [cytosol] + H+ [cytosol] + Pi [cytosol] + 1-Nonadecanoylglycerophosphocholine, Sn1-Lpc (19:0) [extracellular]
   Genes: ATP10A or ATP8B2 or ENSRROG00000036498 or ABCA1 or ATP8B1
   Evidence: PMID 9070263, 11355874, 25947375

3910. Transport of 1-NoNADecanoylglycerophosphocholine, Sn1-Lpc (19:0), Vescicular (PCHOLN19_HSt1e), EC 3.6.3.44, 3.6.3.1
   1-Nonadecanoylglycerophosphocholine, Sn1-Lpc (19:0) [extracellular] => 1-Nonadecanoylglycerophosphocholine, Sn1-Lpc (19:0) [cytosol]
   Evidence: PMID 10856719

3911. Transport of 1-Eicosenoylglycerophosphocholine (Delta 11) , Sn1-Lpc (20:1) (PCHOLN201_HSABCt), EC 3.6.3.44, 3.6.3.1
   ATP [cytosol] + H2O [cytosol] + 1-Eicosenoylglycerophosphocholine (Delta 11) ,Sn1-Lpc (20:1) [cytosol] => ADP [cytosol] + H+ [cytosol] + Pi [cytosol] + 1-Eicosenoylglycerophosphocholine (Delta 11) ,Sn1-Lpc (20:1) [extracellular]
   Genes: ATP10A or ATP8B2 or ENSRROG00000036498 or ABCA1 or ATP8B1
   Evidence: PMID 9070263, 11355874, 25947375

3912. Transport of 1-Eicosenoylglycerophosphocholine (Delta 11) , Sn1-Lpc (20:1), Vescicular (PCHOLN201_HSt1e), EC 3.6.3.44, 3.6.3.1
   1-Eicosenoylglycerophosphocholine (Delta 11) ,Sn1-Lpc (20:1) [extracellular] => 1-Eicosenoylglycerophosphocholine (Delta 11) ,Sn1-Lpc (20:1) [cytosol]
   Evidence: PMID 10856719

3913. Transport of 1-Dihomo-Linolenoylglycerophosphocholine (20:3, Delta 8, 11, 14), Lysopc A C20:3 (PCHOLN203_HSABCt), EC 3.6.3.44, 3.6.3.1
   ATP [cytosol] + H2O [cytosol] + 1-Dihomo-Linolenoylglycerophosphocholine (20:3, Delta 8, 11, 14), Lysopc A C20:3 [cytosol] => ADP [cytosol] + H+ [cytosol] + Pi [cytosol] + 1-Dihomo-Linolenoylglycerophosphocholine (20:3, Delta 8, 11, 14), Lysopc A C20:3 [extracellular]
   Genes: ATP10A or ATP8B2 or ENSRROG00000036498 or ABCA1 or ATP8B1
   Evidence: PMID 9070263, 11355874, 25947375

3914. Transport of 1-Dihomo-Linolenoylglycerophosphocholine (20:3, Delta 8, 11, 14), Lysopc A C20:3, Vescicular (PCHOLN203_HSt1e), EC 3.6.3.44, 3.6.3.1
   1-Dihomo-Linolenoylglycerophosphocholine (20:3, Delta 8, 11, 14), Lysopc A C20:3 [extracellular] => 1-Dihomo-Linolenoylglycerophosphocholine (20:3, Delta 8, 11, 14), Lysopc A C20:3 [cytosol]
   Evidence: PMID 10856719

3915. Transport of 1-Eicosatetraenoylglycerophosphocholine (Delta 8, 11, 14, 17), Sn1-Lpc (20:4) (PCHOLN204_HSABCt), EC 3.6.3.44, 3.6.3.1
   ATP [cytosol] + H2O [cytosol] + 1-Eicosatetraenoylglycerophosphocholine (Delta 8, 11, 14, 17), Sn1-Lpc (20:4) [cytosol] => ADP [cytosol] + H+ [cytosol] + Pi [cytosol] + 1-Eicosatetraenoylglycerophosphocholine (Delta 8, 11, 14, 17), Sn1-Lpc (20:4) [extracellular]
   Genes: ATP10A or ATP8B2 or ENSRROG00000036498 or ABCA1 or ATP8B1
   Evidence: PMID 9070263, 11355874, 25947375

3916. Transport of 1-Eicosatetraenoylglycerophosphocholine (Delta 8, 11, 14, 17), Sn1-Lpc (20:4), Vescicular (PCHOLN204_HSt1e), EC 3.6.3.44, 3.6.3.1
   1-Eicosatetraenoylglycerophosphocholine (Delta 8, 11, 14, 17), Sn1-Lpc (20:4) [extracellular] => 1-Eicosatetraenoylglycerophosphocholine (Delta 8, 11, 14, 17), Sn1-Lpc (20:4) [cytosol]
   Evidence: PMID 10856719

3917. Transport of 1-Eicosapentenoylglycerophosphocholine (Delta 5, 8, 11, 14, 17), Sn1-Lpc (20:5) (PCHOLN205_HSABCt), EC 3.6.3.44, 3.6.3.1
   ATP [cytosol] + H2O [cytosol] + 1-Eicosapentenoylglycerophosphocholine (Delta 5, 8, 11, 14, 17), Sn1-Lpc (20:5) [cytosol] => ADP [cytosol] + H+ [cytosol] + Pi [cytosol] + 1-Eicosapentenoylglycerophosphocholine (Delta 5, 8, 11, 14, 17), Sn1-Lpc (20:5) [extracellular]
   Genes: ATP10A or ATP8B2 or ENSRROG00000036498 or ABCA1 or ATP8B1
   Evidence: PMID 9070263, 11355874, 25947375

3918. Transport of 1-Eicosapentenoylglycerophosphocholine (Delta 5, 8, 11, 14, 17), Sn1-Lpc (20:5), Vescicular (PCHOLN205_HSt1e), EC 3.6.3.44, 3.6.3.1
   1-Eicosapentenoylglycerophosphocholine (Delta 5, 8, 11, 14, 17), Sn1-Lpc (20:5) [extracellular] => 1-Eicosapentenoylglycerophosphocholine (Delta 5, 8, 11, 14, 17), Sn1-Lpc (20:5) [cytosol]
   Evidence: PMID 10856719

3919. Transport of 1-Docosatetraenoylglycerophosphocholine (Delta 7, 10, 13, 16), Sn1-Lpc (22:4) (PCHOLN224_HSABCt), EC 3.6.3.44, 3.6.3.1
   ATP [cytosol] + H2O [cytosol] + 1-Docosatetraenoylglycerophosphocholine (Delta 7, 10, 13, 16), Sn1-Lpc (22:4) [cytosol] => ADP [cytosol] + H+ [cytosol] + Pi [cytosol] + 1-Docosatetraenoylglycerophosphocholine (Delta 7, 10, 13, 16), Sn1-Lpc (22:4) [extracellular]
   Genes: ATP10A or ATP8B2 or ENSRROG00000036498 or ABCA1 or ATP8B1
   Evidence: PMID 9070263, 11355874, 25947375

3920. Transport of 1-Docosatetraenoylglycerophosphocholine (Delta 7, 10, 13, 16), Sn1-Lpc (22:4), Vescicular (PCHOLN224_HSt1e), EC 3.6.3.44, 3.6.3.1
   1-Docosatetraenoylglycerophosphocholine (Delta 7, 10, 13, 16), Sn1-Lpc (22:4) [extracellular] => 1-Docosatetraenoylglycerophosphocholine (Delta 7, 10, 13, 16), Sn1-Lpc (22:4) [cytosol]
   Evidence: PMID 10856719

3921. Transport of 1-Docosapentenoylglycerophosphocholine (Delta 7, 10, 13, 16, 19), Sn1-Lpc (22:5)-W3 (PCHOLN225_HSABCt), EC 3.6.3.44, 3.6.3.1
   ATP [cytosol] + H2O [cytosol] + 1-Docosapentenoylglycerophosphocholine (Delta 7, 10, 13, 16, 19), Sn1-Lpc (22:5)-W3 [cytosol] => ADP [cytosol] + H+ [cytosol] + Pi [cytosol] + 1-Docosapentenoylglycerophosphocholine (Delta 7, 10, 13, 16, 19), Sn1-Lpc (22:5)-W3 [extracellular]
   Genes: ATP10A or ATP8B2 or ENSRROG00000036498 or ABCA1 or ATP8B1
   Evidence: PMID 9070263, 11355874, 25947375

3922. Transport of 1-Docosapentenoylglycerophosphocholine (Delta 7, 10, 13, 16, 19), Sn1-Lpc (22:5)-W3, Vescicular (PCHOLN225_HSt1e), EC 3.6.3.44, 3.6.3.1
   1-Docosapentenoylglycerophosphocholine (Delta 7, 10, 13, 16, 19), Sn1-Lpc (22:5)-W3 [extracellular] => 1-Docosapentenoylglycerophosphocholine (Delta 7, 10, 13, 16, 19), Sn1-Lpc (22:5)-W3 [cytosol]
   Evidence: PMID 10856719

3923. Transport of 1-Docosapentenoylglycerophosphocholine (Delta 4, 7, 10, 13, 16), Sn1-Lpc (22:5)-W6 (PCHOLN2254_HSABCt), EC 3.6.3.44, 3.6.3.1
   ATP [cytosol] + H2O [cytosol] + 1-Docosapentenoylglycerophosphocholine (Delta 4, 7, 10, 13, 16), Sn1-Lpc (22:5)-W6 [cytosol] => ADP [cytosol] + H+ [cytosol] + Pi [cytosol] + 1-Docosapentenoylglycerophosphocholine (Delta 4, 7, 10, 13, 16), Sn1-Lpc (22:5)-W6 [extracellular]
   Genes: ATP10A or ATP8B2 or ENSRROG00000036498 or ABCA1 or ATP8B1
   Evidence: PMID 9070263, 11355874, 25947375

3924. Transport of 1-Docosapentenoylglycerophosphocholine (Delta 4, 7, 10, 13, 16), Sn1-Lpc (22:5)-W6, Vescicular (PCHOLN2254_HSt1e), EC 3.6.3.44, 3.6.3.1
   1-Docosapentenoylglycerophosphocholine (Delta 4, 7, 10, 13, 16), Sn1-Lpc (22:5)-W6 [extracellular] => 1-Docosapentenoylglycerophosphocholine (Delta 4, 7, 10, 13, 16), Sn1-Lpc (22:5)-W6 [cytosol]
   Evidence: PMID 10856719

3925. Transport of 1-Lignocericylglycerophosphocholine (24:0), Lysopc A C24 (PCHOLN264_HSABCt), EC 3.6.3.44, 3.6.3.1
   ATP [cytosol] + H2O [cytosol] + 1-Lignocericylglycerophosphocholine (24:0), Lysopc A C24 [cytosol] => ADP [cytosol] + H+ [cytosol] + Pi [cytosol] + 1-Lignocericylglycerophosphocholine (24:0), Lysopc A C24 [extracellular]
   Genes: ATP10A or ATP8B2 or ENSRROG00000036498 or ABCA1 or ATP8B1
   Evidence: PMID 9070263, 11355874, 25947375

3926. Transport of 1-Lignocericylglycerophosphocholine (24:0), Lysopc A C24, Vescicular (PCHOLN264_HSt1e), EC 3.6.3.44, 3.6.3.1
   1-Lignocericylglycerophosphocholine (24:0), Lysopc A C24 [extracellular] => 1-Lignocericylglycerophosphocholine (24:0), Lysopc A C24 [cytosol]
   Evidence: PMID 10856719

3927. Transport of 1-Oleoylglycerophosphocholine (Delta 9) (PCHOLOLE_HSABCt), EC 3.6.3.44, 3.6.3.1
   ATP [cytosol] + H2O [cytosol] + 1-Oleoylglycerophosphocholine (Delta 9) [cytosol] => ADP [cytosol] + H+ [cytosol] + Pi [cytosol] + 1-Oleoylglycerophosphocholine (Delta 9) [extracellular]
   Genes: ATP10A or ATP8B2 or ENSRROG00000036498 or ABCA1 or ATP8B1
   Evidence: PMID 9070263, 11355874, 25947375

3928. Transport of 1-Oleoylglycerophosphocholine (Delta 9), Vescicular (PCHOLOLE_HSt1e), EC 3.6.3.44, 3.6.3.1
   1-Oleoylglycerophosphocholine (Delta 9) [extracellular] => 1-Oleoylglycerophosphocholine (Delta 9) [cytosol]
   Evidence: PMID 10856719

3929. Transport of 1-Palmitoleoylglycerophosphocholine (Delta 9) (PCHOLPALME-HSABCt), EC 3.6.3.44, 3.6.3.1
   ATP [cytosol] + H2O [cytosol] + 1-Palmitoleoylglycerophosphocholine (Delta 9) [cytosol] => ADP [cytosol] + H+ [cytosol] + Pi [cytosol] + 1-Palmitoleoylglycerophosphocholine (Delta 9) [extracellular]
   Genes: ATP10A or ATP8B2 or ENSRROG00000036498 or ABCA1 or ATP8B1
   Evidence: PMID 9070263, 11355874, 25947375

3930. Transport of 1-Palmitoleoylglycerophosphocholine (Delta 9), Vescicular (PCHOLPALME-HSt1e), EC 3.6.3.44, 3.6.3.1
   1-Palmitoleoylglycerophosphocholine (Delta 9) [extracellular] => 1-Palmitoleoylglycerophosphocholine (Delta 9) [cytosol]
   Evidence: PMID 10856719

3931. Transport of 1-Stearoylglycerophosphocholine (PCHOLSTE_HSABCt), EC 3.6.3.44, 3.6.3.1
   ATP [cytosol] + H2O [cytosol] + 1-Stearoylglycerophosphocholine [cytosol] => ADP [cytosol] + H+ [cytosol] + Pi [cytosol] + 1-Stearoylglycerophosphocholine [extracellular]
   Genes: ATP10A or ATP8B2 or ENSRROG00000036498 or ABCA1 or ATP8B1
   Evidence: PMID 9070263, 11355874, 25947375

3932. Transport of 1-Stearoylglycerophosphocholine, Vescicular (PCHOLSTE_HSt1e), EC 3.6.3.44, 3.6.3.1
   1-Stearoylglycerophosphocholine [extracellular] => 1-Stearoylglycerophosphocholine [cytosol]
   Evidence: PMID 10856719

3933. Transport of 1-Didecanoylglycerophosphoethanolamine (C12:0 Pe) (PE12_HSABCt), EC 3.6.3.1
   ATP [cytosol] + H2O [cytosol] + 1-Didecanoylglycerophosphoethanolamine (C12:0 Pe) [cytosol] => ADP [cytosol] + H+ [cytosol] + Pi [cytosol] + 1-Didecanoylglycerophosphoethanolamine (C12:0 Pe) [extracellular]
   Genes: ATP11C or ATP11A
   Evidence: PMID 25947375

3934. Transport of 1-Didecanoylglycerophosphoethanolamine (C12:0 Pe), Vescicular (PE12_HSt1e), EC 3.6.3.44, 3.6.3.1
   1-Didecanoylglycerophosphoethanolamine (C12:0 Pe) [extracellular] => 1-Didecanoylglycerophosphoethanolamine (C12:0 Pe) [cytosol]
   Evidence: PMID 10856719

3935. Transport of 1-Tridecanoylglycerophosphoethanolamine (C13:0 Pe) (Pe13_HSABCt), EC 3.6.3.1
   ATP [cytosol] + H2O [cytosol] + 1-Tridecanoylglycerophosphoethanolamine (C13:0 Pe) [cytosol] => ADP [cytosol] + H+ [cytosol] + Pi [cytosol] + 1-Tridecanoylglycerophosphoethanolamine (C13:0 Pe) [extracellular]
   Genes: ATP11C or ATP11A
   Evidence: PMID 25947375

3936. Transport of 1-Tridecanoylglycerophosphoethanolamine (C13:0 Pe), Vescicular (Pe13_HSt1e), EC 3.6.3.44, 3.6.3.1
   1-Tridecanoylglycerophosphoethanolamine (C13:0 Pe) [extracellular] => 1-Tridecanoylglycerophosphoethanolamine (C13:0 Pe) [cytosol]
   Evidence: PMID 10856719

3937. Transport of 1-Myristoylglycerophosphoethanolamine (C14:0 Pe) (PE14_HSABCt), EC 3.6.3.1
   ATP [cytosol] + H2O [cytosol] + 1-Myristoylglycerophosphoethanolamine (C14:0 Pe) [cytosol] => ADP [cytosol] + H+ [cytosol] + Pi [cytosol] + 1-Myristoylglycerophosphoethanolamine (C14:0 Pe) [extracellular]
   Genes: ATP11C or ATP11A
   Evidence: PMID 25947375

3938. Transport of 1-Myristoylglycerophosphoethanolamine (C14:0 Pe), Vescicular (PE14_HSt1e), EC 3.6.3.44, 3.6.3.1
   1-Myristoylglycerophosphoethanolamine (C14:0 Pe) [extracellular] => 1-Myristoylglycerophosphoethanolamine (C14:0 Pe) [cytosol]
   Evidence: PMID 10856719

3939. Transport of 1-Pentadecanoylglycerophosphoethanolamine (C15:0 Pe) (PE15_HSABCt), EC 3.6.3.1
   ATP [cytosol] + H2O [cytosol] + 1-Pentadecanoylglycerophosphoethanolamine (C15:0 Pe) [cytosol] => ADP [cytosol] + H+ [cytosol] + Pi [cytosol] + 1-Pentadecanoylglycerophosphoethanolamine (C15:0 Pe) [extracellular]
   Genes: ATP11C or ATP11A
   Evidence: PMID 25947375

3940. Transport of 1-Pentadecanoylglycerophosphoethanolamine (C15:0 Pe), Vescicular (PE15_HSt1e), EC 3.6.3.44, 3.6.3.1
   1-Pentadecanoylglycerophosphoethanolamine (C15:0 Pe) [extracellular] => 1-Pentadecanoylglycerophosphoethanolamine (C15:0 Pe) [cytosol]
   Evidence: PMID 10856719

3941. Transport of 1-Hexadecenoylglycerophosphoethanolamine (C16:1 Pe, Delta 9) (PE161_HSABCt), EC 3.6.3.1
   ATP [cytosol] + H2O [cytosol] + 1-Hexadecenoylglycerophosphoethanolamine (C16:1 Pe, Delta 9) [cytosol] => ADP [cytosol] + H+ [cytosol] + Pi [cytosol] + 1-Hexadecenoylglycerophosphoethanolamine (C16:1 Pe, Delta 9) [extracellular]
   Genes: ATP11C or ATP11A
   Evidence: PMID 25947375

3942. Transport of 1-Hexadecenoylglycerophosphoethanolamine (C16:1 Pe, Delta 9), Vescicular (PE161_HSt1e), EC 3.6.3.44, 3.6.3.1
   1-Hexadecenoylglycerophosphoethanolamine (C16:1 Pe, Delta 9) [extracellular] => 1-Hexadecenoylglycerophosphoethanolamine (C16:1 Pe, Delta 9) [cytosol]
   Evidence: PMID 10856719

3943. Transport of 1-Heptadecanoylglycerophosphoethanolamine (C17:0 Pe) (PE17_HSABCt), EC 3.6.3.1
   ATP [cytosol] + H2O [cytosol] + 1-Heptadecanoylglycerophosphoethanolamine (C17:0 Pe) [cytosol] => ADP [cytosol] + H+ [cytosol] + Pi [cytosol] + 1-Heptadecanoylglycerophosphoethanolamine (C17:0 Pe) [extracellular]
   Genes: ATP11C or ATP11A
   Evidence: PMID 25947375

3944. Transport of 1-Heptadecanoylglycerophosphoethanolamine (C17:0 Pe), Vescicular (PE17_HSt1e), EC 3.6.3.44, 3.6.3.1
   1-Heptadecanoylglycerophosphoethanolamine (C17:0 Pe) [extracellular] => 1-Heptadecanoylglycerophosphoethanolamine (C17:0 Pe) [cytosol]
   Evidence: PMID 10856719

3945. 1-Eicosatrienoylglycerophosphoethanolamine (Delta 11, 14, 17), Lpe (20:3) (PE203_HSABCt), EC 3.6.3.1
   ATP [cytosol] + H2O [cytosol] + 1-Eicosatrienoylglycerophosphoethanolamine (Delta 11, 14, 17), Lpe (20:3) [cytosol] => ADP [cytosol] + H+ [cytosol] + Pi [cytosol] + 1-Eicosatrienoylglycerophosphoethanolamine (Delta 11, 14, 17), Lpe (20:3) [extracellular]
   Genes: ATP11C or ATP11A
   Evidence: PMID 25947375

3946. 1-Eicosatrienoylglycerophosphoethanolamine (Delta 11, 14, 17), Lpe (20:3), Vescicular (PE203_HSt1e), EC 3.6.3.44, 3.6.3.1
   1-Eicosatrienoylglycerophosphoethanolamine (Delta 11, 14, 17), Lpe (20:3) [extracellular] => 1-Eicosatrienoylglycerophosphoethanolamine (Delta 11, 14, 17), Lpe (20:3) [cytosol]
   Evidence: PMID 10856719

3947. Transport of 1-Docosahexenoylglyceroethanolamine (Delta 4, 7, 10, 13, 16, 19), Lpe (22:6) (PE226_HSABCt), EC 3.6.3.1
   ATP [cytosol] + H2O [cytosol] + 1-Docosahexenoylglyceroethanolamine (Delta 4, 7, 10, 13, 16, 19), Lpe (22:6) [cytosol] => ADP [cytosol] + H+ [cytosol] + Pi [cytosol] + 1-Docosahexenoylglyceroethanolamine (Delta 4, 7, 10, 13, 16, 19), Lpe (22:6) [extracellular]
   Genes: ATP11C or ATP11A
   Evidence: PMID 25947375

3948. Transport of 1-Docosahexenoylglyceroethanolamine (Delta 4, 7, 10, 13, 16, 19), Lpe (22:6), Vescicular (PE226_HSt1e), EC 3.6.3.44, 3.6.3.1
   1-Docosahexenoylglyceroethanolamine (Delta 4, 7, 10, 13, 16, 19), Lpe (22:6) [extracellular] => 1-Docosahexenoylglyceroethanolamine (Delta 4, 7, 10, 13, 16, 19), Lpe (22:6) [cytosol]
   Evidence: PMID 10856719

3949. Transport of 2-Linoleoylglycerophosphoethanolamine (PE2LINL_HSABCt), EC 3.6.3.1
   ATP [cytosol] + H2O [cytosol] + 2-Linoleoylglycerophosphoethanolamine [cytosol] => ADP [cytosol] + H+ [cytosol] + Pi [cytosol] + 2-Linoleoylglycerophosphoethanolamine [extracellular]
   Genes: ATP11C or ATP11A
   Evidence: PMID 25947375

3950. Transport of 2-Linoleoylglycerophosphoethanolamine, Vescicular (PE2LINL_HSt1e), EC 3.6.3.44, 3.6.3.1
   2-Linoleoylglycerophosphoethanolamine [extracellular] => 2-Linoleoylglycerophosphoethanolamine [cytosol]
   Evidence: PMID 10856719

3951. Transport of 1-Arachidonoyl-Sn-Glycero-3-Phosphoethanolamine (PEAR_HSABCt), EC 3.6.3.1
   ATP [cytosol] + H2O [cytosol] + 1-Arachidonoyl-Sn-Glycero-3-Phosphoethanolamine [cytosol] => ADP [cytosol] + H+ [cytosol] + Pi [cytosol] + 1-Arachidonoyl-Sn-Glycero-3-Phosphoethanolamine [extracellular]
   Genes: ATP11C or ATP11A
   Evidence: PMID 25947375

3952. Transport of 1-Arachidonoyl-Sn-Glycero-3-Phosphoethanolamine, Vescicular (PEAR_HSt1e), EC 3.6.3.44, 3.6.3.1
   1-Arachidonoyl-Sn-Glycero-3-Phosphoethanolamine [extracellular] => 1-Arachidonoyl-Sn-Glycero-3-Phosphoethanolamine [cytosol]
   Evidence: PMID 10856719

3953. Transport of 1-Dihomo-Linolenoylglycerophosphoethanolamine (20:3, Delta 8, 11, 14) (PEDH203_HSABCt), EC 3.6.3.1
   ATP [cytosol] + H2O [cytosol] + 1-Dihomo-Linolenoylglycerophosphoethanolamine (20:3, Delta 8, 11, 14) [cytosol] => ADP [cytosol] + H+ [cytosol] + Pi [cytosol] + 1-Dihomo-Linolenoylglycerophosphoethanolamine (20:3, Delta 8, 11, 14) [extracellular]
   Genes: ATP11C or ATP11A
   Evidence: PMID 25947375

3954. Transport of 1-Dihomo-Linolenoylglycerophosphoethanolamine (20:3, Delta 8, 11, 14), Vescicular (PEDH203_HSt1e), EC 3.6.3.44, 3.6.3.1
   1-Dihomo-Linolenoylglycerophosphoethanolamine (20:3, Delta 8, 11, 14) [extracellular] => 1-Dihomo-Linolenoylglycerophosphoethanolamine (20:3, Delta 8, 11, 14) [cytosol]
   Evidence: PMID 10856719

3955. Transport of 1-Linoleoylglycerophosphoethanolamine (Delta 9, 12) (PELINL_HSABCt), EC 3.6.3.1
   ATP [cytosol] + H2O [cytosol] + 1-Linoleoylglycerophosphoethanolamine (Delta 9,12) [cytosol] => ADP [cytosol] + H+ [cytosol] + Pi [cytosol] + 1-Linoleoylglycerophosphoethanolamine (Delta 9,12) [extracellular]
   Genes: ATP11C or ATP11A
   Evidence: PMID 25947375

3956. Transport of 1-Linoleoylglycerophosphoethanolamine (Delta 9, 12), Vescicular (PELINL_HSt1e), EC 3.6.3.44, 3.6.3.1
   1-Linoleoylglycerophosphoethanolamine (Delta 9,12) [extracellular] => 1-Linoleoylglycerophosphoethanolamine (Delta 9,12) [cytosol]
   Evidence: PMID 10856719

3957. Transport of 1-Palmitoylglycerophosphoethanolamine (PELPALM_HSABCt), EC 3.6.3.1
   ATP [cytosol] + H2O [cytosol] + 1-Palmitoylglycerophosphoethanolamine [cytosol] => ADP [cytosol] + H+ [cytosol] + Pi [cytosol] + 1-Palmitoylglycerophosphoethanolamine [extracellular]
   Genes: ATP11C or ATP11A
   Evidence: PMID 25947375

3958. Transport of 1-Palmitoylglycerophosphoethanolamine, Vescicular (PELPALM_HSt1e), EC 3.6.3.1
   1-Palmitoylglycerophosphoethanolamine [extracellular] => 1-Palmitoylglycerophosphoethanolamine [cytosol]
   Evidence: PMID 10856719

3959. Transport of 1-Oleoylglycerophosphoethanolamine (Delta 9) (PEOLE_HSABCt), EC 3.6.3.1
   ATP [cytosol] + H2O [cytosol] + 1-Oleoylglycerophosphoethanolamine (Delta 9) [cytosol] => ADP [cytosol] + H+ [cytosol] + Pi [cytosol] + 1-Oleoylglycerophosphoethanolamine (Delta 9) [extracellular]
   Genes: ATP11C or ATP11A
   Evidence: PMID 25947375

3960. Transport of 1-Oleoylglycerophosphoethanolamine (Delta 9), Vescicular (PEOLE_HSt1e), EC 3.6.3.1
   1-Oleoylglycerophosphoethanolamine (Delta 9) [extracellular] => 1-Oleoylglycerophosphoethanolamine (Delta 9) [cytosol]
   Evidence: PMID 10856719

3961. Transport of 1-Palmitoylglycerophosphocholine (PEPALM_HSASBCt), EC 3.6.3.44, 3.6.3.1
   ATP [cytosol] + H2O [cytosol] + 1-Palmitoylglycerophosphocholine [cytosol] => ADP [cytosol] + H+ [cytosol] + Pi [cytosol] + 1-Palmitoylglycerophosphocholine [extracellular]
   Genes: ATP10A or ATP8B2 or ENSRROG00000036498 or ABCA1 or ATP8B1
   Evidence: PMID 9070263, 11355874, 25947375

3962. Transport of 1-Palmitoylglycerophosphocholine, Vescicular (PEPALM_HSt1e), EC 3.6.3.44, 3.6.3.1
   1-Palmitoylglycerophosphocholine [extracellular] => 1-Palmitoylglycerophosphocholine [cytosol]
   Evidence: PMID 10856719

3963. Transport of 1-Stearoylglycerophosphoethanolamine (PESTE_HSABCt), EC 3.6.3.1
   ATP [cytosol] + H2O [cytosol] + 1-Stearoylglycerophosphoethanolamine [cytosol] => ADP [cytosol] + H+ [cytosol] + Pi [cytosol] + 1-Stearoylglycerophosphoethanolamine [extracellular]
   Genes: ATP11C or ATP11A
   Evidence: PMID 25947375

3964. Transport of 1-Stearoylglycerophosphoethanolamine, Vescicular (PESTE_HSt1e), EC 3.6.3.1
   1-Stearoylglycerophosphoethanolamine [extracellular] => 1-Stearoylglycerophosphoethanolamine [cytosol]
   Evidence: PMID 10856719

3965. Transport of Sphingomyelin (D18:0/24:1) (SPHMYLN180241_hs_SECt)
   Sm (D18:0/24:1), Sphingomyelin [cytosol] => Sm (D18:0/24:1), Sphingomyelin [extracellular]

3966. Transport of Sphingomyelin (D18:0/24:1) Vescicular Transport (SPHMYLN180241_hs_t1), EC 3.6.3.1
   Sm (D18:0/24:1), Sphingomyelin [extracellular] => Sm (D18:0/24:1), Sphingomyelin [cytosol]
   Evidence: PMID 11581500, 10856719

3967. Transport of Sphingomyelin (D18:0/24:1), Active Transport (SPHMYLN180241_hs_ATPt), EC 3.6.3.44
   ATP [cytosol] + H2O [cytosol] + Sm (D18:0/24:1), Sphingomyelin [cytosol] => ADP [cytosol] + H+ [cytosol] + Pi [cytosol] + Sm (D18:0/24:1), Sphingomyelin [extracellular]
   Genes: ABCC1

3968. Transport of Sphingomyelin (D18:1/14:0) (SPHMYLN18114_hs_SECt)
   Sm (D18:1/14:0), Sphingomyelin [cytosol] => Sm (D18:1/14:0), Sphingomyelin [extracellular]

3969. Transport of Sphingomyelin (D18:1/14:0), Vescicular Transport (SPHMYLN18114_hs_t1), EC 3.6.3.1
   Sm (D18:1/14:0), Sphingomyelin [extracellular] => Sm (D18:1/14:0), Sphingomyelin [cytosol]
   Evidence: PMID 11581500, 10856719

3970. Transport of Sphingomyelin (D18:1/14:0), Active Transport (SPHMYLN18114_hs_ATPt), EC 3.6.3.44
   ATP [cytosol] + H2O [cytosol] + Sm (D18:1/14:0), Sphingomyelin [cytosol] => ADP [cytosol] + H+ [cytosol] + Pi [cytosol] + Sm (D18:1/14:0), Sphingomyelin [extracellular]
   Genes: ABCC1

3971. Transport of Sphingomyelin (D18:1/15:0) (SPHMYLN18115_hs_SECt)
   Sm (D18:1/15:0), Sphingomyelin [cytosol] => Sm (D18:1/15:0), Sphingomyelin [extracellular]

3972. Transport of Sphingomyelin (D18:1/15:0), Vescicular Transport (SPHMYLN18115_hs_t1), EC 3.6.3.1
   Sm (D18:1/15:0), Sphingomyelin [extracellular] => Sm (D18:1/15:0), Sphingomyelin [cytosol]
   Evidence: PMID 11581500, 10856719

3973. Transport of Sphingomyelin (D18:1/15:0), Active Transport (SPHMYLN18115_hs_ATPt), EC 3.6.3.44
   ATP [cytosol] + H2O [cytosol] + Sm (D18:1/15:0), Sphingomyelin [cytosol] => ADP [cytosol] + H+ [cytosol] + Pi [cytosol] + Sm (D18:1/15:0), Sphingomyelin [extracellular]
   Genes: ABCC1

3974. Transport of Sphingomyelin (D18:1/16:0) (SPHMYLN18116_hs_SECt)
   Sm (D18:1/16:0), Sphingomyelin [cytosol] => Sm (D18:1/16:0), Sphingomyelin [extracellular]

3975. Transport of Sphingomyelin (D18:1/16:0), Vescicular Transport (SPHMYLN18116_hs_t1), EC 3.6.3.1
   Sm (D18:1/16:0), Sphingomyelin [extracellular] => Sm (D18:1/16:0), Sphingomyelin [cytosol]
   Evidence: PMID 11581500, 10856719

3976. Transport of Sphingomyelin (D18:1/16:0), Active Transport (SPHMYLN18116_hs_ATPt), EC 3.6.3.44
   ATP [cytosol] + H2O [cytosol] + Sm (D18:1/16:0), Sphingomyelin [cytosol] => ADP [cytosol] + H+ [cytosol] + Pi [cytosol] + Sm (D18:1/16:0), Sphingomyelin [extracellular]
   Genes: ABCC1

3977. Transport of Sphingomyelin (D18:1/16:1) (SPHMYLN181161_hs_SECt)
   Sm (D18:1/16:1), Sphingomyelin [cytosol] => Sm (D18:1/16:1), Sphingomyelin [extracellular]

3978. Transport of Sphingomyelin (D18:1/16:1), Vescicular Transport (SPHMYLN181161_hs_t1), EC 3.6.3.1
   Sm (D18:1/16:1), Sphingomyelin [extracellular] => Sm (D18:1/16:1), Sphingomyelin [cytosol]
   Evidence: PMID 11581500, 10856719

3979. Transport of Sphingomyelin (D18:1/16:1), Active Transport (SPHMYLN181161_hs_ATPt), EC 3.6.3.44
   ATP [cytosol] + H2O [cytosol] + Sm (D18:1/16:1), Sphingomyelin [cytosol] => ADP [cytosol] + H+ [cytosol] + Pi [cytosol] + Sm (D18:1/16:1), Sphingomyelin [extracellular]
   Genes: ABCC1

3980. Transport of Sphingomyelin (D18:1/17:0) (SPHMYLN18117_hs_SECt), EC 2.3.1.13
   Sm (D18:1/17:0), Sphingomyelin [cytosol] => Sm (D18:1/17:0), Sphingomyelin [extracellular]

3981. Transport of Sphingomyelin (D18:1/17:0), Vescicular (SPHMYLN18117_hs_t1), EC 3.6.3.1
   Sm (D18:1/17:0), Sphingomyelin [extracellular] => Sm (D18:1/17:0), Sphingomyelin [cytosol]
   Evidence: PMID 11581500, 10856719

3982. Transport of Sphingomyelin (D18:1/17:0), Active (SPHMYLN18117_hs_ATPt), EC 3.6.3.44
   ATP [cytosol] + H2O [cytosol] + Sm (D18:1/17:0), Sphingomyelin [cytosol] => ADP [cytosol] + H+ [cytosol] + Pi [cytosol] + Sm (D18:1/17:0), Sphingomyelin [extracellular]
   Genes: ABCC1

3983. Transport of Sphingomyelin (D18:1/18:0) (SPHMYLN18118_hs_SECt)
   Sm (D18:1/18:0), Sphingomyelin [cytosol] => Sm (D18:1/18:0), Sphingomyelin [extracellular]

3984. Transport of Sphingomyelin (D18:1/18:0), Vescicular (SPHMYLN18118_hs_t1)
   Sm (D18:1/18:0), Sphingomyelin [extracellular] => Sm (D18:1/18:0), Sphingomyelin [cytosol]
   Evidence: PMID 11581500, 10856719

3985. Transport of Sphingomyelin (D18:1/18:0), Active (SPHMYLN18118_hs_ATPt), EC 3.6.3.44
   ATP [cytosol] + H2O [cytosol] + Sm (D18:1/18:0), Sphingomyelin [cytosol] => ADP [cytosol] + H+ [cytosol] + Pi [cytosol] + Sm (D18:1/18:0), Sphingomyelin [extracellular]
   Genes: ABCC1

3986. Transport of Sphingomyelin (D18:1/18:1) (SPHMYLN181181_hs_SECt)
   Sm (D18:1/18:1), Sphingomyelin [cytosol] => Sm (D18:1/18:1), Sphingomyelin [extracellular]

3987. Transport of Sphingomyelin (D18:1/18:1), Vescicular (SPHMYLN181181_hs_t1)
   Sm (D18:1/18:1), Sphingomyelin [extracellular] => Sm (D18:1/18:1), Sphingomyelin [cytosol]
   Evidence: PMID 11581500, 10856719

3988. Transport of Sphingomyelin (D18:1/18:1), Active (SPHMYLN181181_hs_ATPt), EC 3.6.3.44
   ATP [cytosol] + H2O [cytosol] + Sm (D18:1/18:1), Sphingomyelin [cytosol] => ADP [cytosol] + H+ [cytosol] + Pi [cytosol] + Sm (D18:1/18:1), Sphingomyelin [extracellular]
   Genes: ABCC1

3989. Transport of Sphingomyelin (D18:1/20:0) (SPHMYLN18120_hs_SECt)
   Sm (D18:1/20:0), Sphingomyelin [cytosol] => Sm (D18:1/20:0), Sphingomyelin [extracellular]

3990. Transport of Sphingomyelin (D18:1/20:0), Vescicular (SPHMYLN18120_hs_t1)
   Sm (D18:1/20:0), Sphingomyelin [extracellular] => Sm (D18:1/20:0), Sphingomyelin [cytosol]
   Evidence: PMID 11581500, 10856719

3991. Transport of Sphingomyelin (D18:1/20:0), Active (SPHMYLN18120_hs_ATPt), EC 3.6.3.44
   ATP [cytosol] + H2O [cytosol] + Sm (D18:1/20:0), Sphingomyelin [cytosol] => ADP [cytosol] + H+ [cytosol] + Pi [cytosol] + Sm (D18:1/20:0), Sphingomyelin [extracellular]
   Genes: ABCC1

3992. Transport of Sphingomyelin (D18:1/20:1) (SPHMYLN181201_hs_SECt)
   Sm (D18:1/20:1), Sphingomyelin [cytosol] => Sm (D18:1/20:1), Sphingomyelin [extracellular]

3993. Transport of Sphingomyelin (D18:1/20:1), Vescicular (SPHMYLN181201_hs_t1)
   Sm (D18:1/20:1), Sphingomyelin [extracellular] => Sm (D18:1/20:1), Sphingomyelin [cytosol]
   Evidence: PMID 11581500, 10856719

3994. Transport of Sphingomyelin (D18:1/20:1), Active (SPHMYLN181201_hs_ATPt), EC 3.6.3.44
   ATP [cytosol] + H2O [cytosol] + Sm (D18:1/20:1), Sphingomyelin [cytosol] => ADP [cytosol] + H+ [cytosol] + Pi [cytosol] + Sm (D18:1/20:1), Sphingomyelin [extracellular]
   Genes: ABCC1

3995. Transport of Sphingomyelin (D18:1/21:0) (SPHMYLN18121_hs_SECt)
   Sm (D18:1/21:0), Sphingomyelin [cytosol] => Sm (D18:1/21:0), Sphingomyelin [extracellular]

3996. Transport of Sphingomyelin (D18:1/21:0), Vescicular (SPHMYLN18121_hs_t1)
   Sm (D18:1/21:0), Sphingomyelin [extracellular] => Sm (D18:1/21:0), Sphingomyelin [cytosol]
   Evidence: PMID 11581500, 10856719

3997. Transport of Sphingomyelin (D18:1/21:0), Active (SPHMYLN18121_hs_ATPt), EC 3.6.3.44
   ATP [cytosol] + H2O [cytosol] + Sm (D18:1/21:0), Sphingomyelin [cytosol] => ADP [cytosol] + H+ [cytosol] + Pi [cytosol] + Sm (D18:1/21:0), Sphingomyelin [extracellular]
   Genes: ABCC1

3998. Transport of Sphingomyelin (D18:1/22:0) (SPHMYLN18122_hs_SECt)
   Sm (D18:1/22:0), Sphingomyelin [cytosol] => Sm (D18:1/22:0), Sphingomyelin [extracellular]

3999. Transport of Sphingomyelin (D18:1/22:0), Vescicular Transport (SPHMYLN18122_hs_t1)
   Sm (D18:1/22:0), Sphingomyelin [extracellular] => Sm (D18:1/22:0), Sphingomyelin [cytosol]
   Evidence: PMID 11581500, 10856719

4000. Transport of Sphingomyelin (D18:1/22:0), Active Transport (SPHMYLN18122_hs_ATPt), EC 3.6.3.44
   ATP [cytosol] + H2O [cytosol] + Sm (D18:1/22:0), Sphingomyelin [cytosol] => ADP [cytosol] + H+ [cytosol] + Pi [cytosol] + Sm (D18:1/22:0), Sphingomyelin [extracellular]
   Genes: ABCC1

4001. Transport of Sphingomyelin (D18:1/22:1) (SPHMYLN181221_hs_SECt), EC 2.3.1.13
   Sm (D18:1/22:1), Sphingomyelin [cytosol] => Sm (D18:1/22:1), Sphingomyelin [extracellular]

4002. Transport of Sphingomyelin (D18:1/22:1), Vescicular (SPHMYLN181221_hs_t1)
   Sm (D18:1/22:1), Sphingomyelin [extracellular] => Sm (D18:1/22:1), Sphingomyelin [cytosol]
   Evidence: PMID 11581500, 10856719

4003. Transport of Sphingomyelin (D18:1/22:1), Active (SPHMYLN181221_hs_ATPt), EC 3.6.3.44
   ATP [cytosol] + H2O [cytosol] + Sm (D18:1/22:1), Sphingomyelin [cytosol] => ADP [cytosol] + H+ [cytosol] + Pi [cytosol] + Sm (D18:1/22:1), Sphingomyelin [extracellular]
   Genes: ABCC1

4004. Transport of Sphingomyelin (D18:1/23:0) (SPHMYLN18123_hs_SECt)
   Sm (D18:1/23:0), Sphingomyelin [cytosol] => Sm (D18:1/23:0), Sphingomyelin [extracellular]

4005. Transport of Sphingomyelin (D18:1/23:0), Vescicular (SPHMYLN18123_hs_t1)
   Sm (D18:1/23:0), Sphingomyelin [extracellular] => Sm (D18:1/23:0), Sphingomyelin [cytosol]
   Evidence: PMID 11581500, 10856719

4006. Transport of Sphingomyelin (D18:1/23:0), Active (SPHMYLN18123_hs_ATPt), EC 3.6.3.44
   ATP [cytosol] + H2O [cytosol] + Sm (D18:1/23:0), Sphingomyelin [cytosol] => ADP [cytosol] + H+ [cytosol] + Pi [cytosol] + Sm (D18:1/23:0), Sphingomyelin [extracellular]
   Genes: ABCC1

4007. Transport of Sphingomyelin (D18:0/24:0) (SPHMYLN1824_hs_SECt)
   Sm (D18:0/24:0), Sphingomyelin [cytosol] => Sm (D18:0/24:0), Sphingomyelin [extracellular]

4008. Transport of Sphingomyelin (D18:0/24:0), Vescicular Transport (SPHMYLN1824_hs_t1)
   Sm (D18:0/24:0), Sphingomyelin [extracellular] => Sm (D18:0/24:0), Sphingomyelin [cytosol]
   Evidence: PMID 11581500, 10856719

4009. Transport of Sphingomyelin (D18:0/24:0), Active Transport (SPHMYLN1824_hs_ATPt), EC 3.6.3.44
   ATP [cytosol] + H2O [cytosol] + Sm (D18:0/24:0), Sphingomyelin [cytosol] => ADP [cytosol] + H+ [cytosol] + Pi [cytosol] + Sm (D18:0/24:0), Sphingomyelin [extracellular]
   Genes: ABCC1

4010. Transport of Sphingomyelin (D18:0/25:0) (SPHMYLN1825_hs_SECt)
   Sm (D18:0/25:0), Sphingomyelin [cytosol] => Sm (D18:0/25:0), Sphingomyelin [extracellular]

4011. Transport of Sphingomyelin (D18:0/25:0), Vescicular Transport (SPHMYLN1825_hs_t1)
   Sm (D18:0/25:0), Sphingomyelin [extracellular] => Sm (D18:0/25:0), Sphingomyelin [cytosol]
   Evidence: PMID 11581500, 10856719

4012. Transport of Sphingomyelin (D18:0/25:0), Active Transport (SPHMYLN1825_hs_ATPt), EC 3.6.3.44
   ATP [cytosol] + H2O [cytosol] + Sm (D18:0/25:0), Sphingomyelin [cytosol] => ADP [cytosol] + H+ [cytosol] + Pi [cytosol] + Sm (D18:0/25:0), Sphingomyelin [extracellular]
   Genes: ABCC1

4013. Transport of 2-Hydroxy-Isocaproate, Extracellular, Uptake (2HXIC_Lt1e), EC 3.6.3.44
   2-Hydroxy-Isocaproate [extracellular] => 2-Hydroxy-Isocaproate [cytosol]

4014. Transport of 2-Hydroxy-Isocaproate, Extracellular, Secretion (2HXIC_Lt2e)
   2-Hydroxy-Isocaproate [cytosol] => 2-Hydroxy-Isocaproate [extracellular]

4015. Facilitated Diffusion via Aquaporin into Extracellular Space (MMAt2e), EC 3.6.3.44
   methylamine [cytosol] <=> methylamine [extracellular]
   Genes: AQP8
   Evidence: PMID 15948717

4016. Transport via Proton Antiport (Ammonium Transporter Rh Type C Or Type B) into Extracellular Space (MMAte)
   H+ [cytosol] + methylamine [extracellular] <=> H+ [extracellular] + methylamine [cytosol]
   Genes: RHCG or RHBG

4017. Uptake via Octn2 Transporter into Extracellular Space (HDD2CRNte2)
   Na+ [extracellular] + hexadecenoylcarnitine(9) [extracellular] => hexadecenoylcarnitine(9) [cytosol] + Na+ [cytosol]
   Genes: SLC22A5 or SLC1A5
   Evidence: PMID 9685390, 11306651

4018. Passive Diffusion into Extracellular Space (HDD2CRNte)
   hexadecenoylcarnitine(9) [cytosol] <=> hexadecenoylcarnitine(9) [extracellular]
   Evidence: PMID 26037250

4019. Transport As Vitamin D (1A25DHVITD3te)
   calcitriol [extracellular] => calcitriol [cytosol]
   Genes: CD36 or SCARB1 or NPC1L1

4020. Assumed Passive Diffusion into Extracellular Space (1A25DHVITD3t2e)
   calcitriol [cytosol] => calcitriol [extracellular]

4021. Transport of Apo B, Extracellular (HC00005te)
   apoB100 [cytosol] => apoB100 [extracellular]

4022. Transport of Apo B, Extracellular (HC00005t1e)
   apoB100 [extracellular] => apoB100 [cytosol]

4023. Transport of Apo C1, Extracellular (HC00006te)
   apoC1 [cytosol] => apoC1 [extracellular]

4024. Transport of Apo C1, Extracellular (HC00006t1e)
   apoC1 [extracellular] => apoC1 [cytosol]

4025. Transport of Apo C2, Extracellular (HC00007te)
   apoC2 [cytosol] => apoC2 [extracellular]

4026. Transport of Apo C2, Extracellular (HC00007t1e)
   apoC2 [extracellular] => apoC2 [cytosol]

4027. Transport of Apo C3, Extracellular (HC00008te)
   apoC3 [cytosol] => apoC3 [extracellular]

4028. Transport of Apo C3, Extracellular (HC00008t1e)
   apoC3 [extracellular] => apoC3 [cytosol]

4029. Transport of Apo E, Extracellular (HC00009te)
   apoE [cytosol] => apoE [extracellular]

4030. Transport of Apo E, Extracellular (HC00009t1e)
   apoE [extracellular] => apoE [cytosol]

4031. HMR_10082
   ATP [cytosol] + H2O [cytosol] + omega-muricholic acid [cytosol] => ADP [cytosol] + H+ [cytosol] + Pi [cytosol] + omega-muricholic acid [extracellular]
   Genes: ABCB11 or ABCC3
   Evidence: PMID 17404808, 19498215

4032. HMR_10118
   2 Na+ [extracellular] + omega-muricholic acid [extracellular] => 2 Na+ [cytosol] + omega-muricholic acid [cytosol]
   Genes: SLC10A1
   Evidence: PMID 17404808, 19498215

4033. HMR_10103
   ATP [cytosol] + H2O [cytosol] + hyocholic acid [cytosol] => ADP [cytosol] + H+ [cytosol] + Pi [cytosol] + hyocholic acid [extracellular]
   Genes: ABCB11 or ABCC3
   Evidence: PMID 17404808, 19498215

4034. HMR_10119
   2 Na+ [extracellular] + hyocholic acid [extracellular] => 2 Na+ [cytosol] + hyocholic acid [cytosol]
   Genes: SLC10A1
   Evidence: PMID 17404808, 19498215

4035. HMR_10110
   ATP [cytosol] + H2O [cytosol] + dehydrocholic acid [cytosol] => ADP [cytosol] + H+ [cytosol] + Pi [cytosol] + dehydrocholic acid [extracellular]
   Genes: ABCB11 or ABCC3
   Evidence: PMID 17404808, 19498215

4036. HMR_10120
   2 Na+ [extracellular] + dehydrocholic acid [extracellular] => 2 Na+ [cytosol] + dehydrocholic acid [cytosol]
   Genes: SLC10A1
   Evidence: PMID 17404808, 19498215

4037. HMR_10125
   ATP [cytosol] + H2O [cytosol] + tauro-hyodeoxycholic acid [cytosol] => ADP [cytosol] + H+ [cytosol] + Pi [cytosol] + tauro-hyodeoxycholic acid [extracellular]
   Genes: ABCB11 or ABCC3
   Evidence: PMID 17404808, 19498215

4038. HMR_10127
   2 Na+ [extracellular] + tauro-hyodeoxycholic acid [extracellular] => 2 Na+ [cytosol] + tauro-hyodeoxycholic acid [cytosol]
   Genes: SLC10A1
   Evidence: PMID 17404808, 19498215

Boundary reactions, extracellular, both ways: lathosterol.